Organism: Gossypium anomalum. Proteins placed by automatic annotation (unreviewed entries).

Sub-pathway: (S)-dihydroorotate from bicarbonate
Step 1 of 3: carbamoyl-phosphate synthase (ammonia) (EC 6.3.4.16). Genes: CXB51_001099 (A0A8J5ZNF0)
  hydrogencarbonate + NH4(+) + 2 ATP = carbamoyl phosphate + 2 ADP + phosphate + 2 H(+) [RHEA:18029]

Sub-pathway: orotate from (S)-dihydroorotate (quinone route)
Step 1 of 1: dihydroorotate dehydrogenase (quinone) (EC 1.3.5.2). Genes: CXB51_006872 (A0A8J5ZCI2)
  (S)-dihydroorotate + a quinone = orotate + a quinol [RHEA:30187]

Sub-pathway: UMP from orotate
Step 2 of 2: orotidine-5'-phosphate decarboxylase (EC 4.1.1.23); orotate phosphoribosyltransferase (EC 2.4.2.10). Genes: CXB51_009571 (A0A8J5Z674), CXB51_035296 (A0A8J6CJE9)
  orotidine 5'-phosphate + H(+) = UMP + CO2 [RHEA:11596]
  orotidine 5'-phosphate + diphosphate = orotate + 5-phospho-alpha-D-ribose 1-diphosphate [RHEA:10380]

Pathway: UMP biosynthesis via de novo pathway (pyrimidine metabolism) in Gossypium anomalum.
